A KEGG organism pathway
Organism: Balaenoptera musculus (blue whale) (Eukaryotes > Animals > Mammals > Artiodactyla)
Projected from a reference pathway through KEGG orthologs, so not all of it need apply to this organism.

[Interactions and regulation (reference wiring, genes placed by orthology)]
  HGS binds TSG101/118900569 [TSG101].
  PPIA group (PPIA, 118879956 [PPIA], 118884135 [PPIA], 118888690 [PPIA], 118895627 [PPIA], 118895876 [PPIA], 118898085 [PPIA], 118899546 [PPIA], 118900819 [PPIA], 118903922 [PPIA], 118906720 [PPIA]) binds TNPO3.
  TNPO3 binds CPSF7/CPSF6/118893956 [CPSF6_7].
  CPSF7/CPSF6/118893956 [CPSF6_7] binds TNPO3.
  TNPO3 binds PPIA group.
  RAN/118902647 [RAN] binds XPO1.
  AFF4 binds CDK9, CCNT2/CCNT1, ELL3/ELL/ELL2 and MLLT1/MLLT3.
  CDK9 phosphorylates NELFA group (NELFA, NELFB, NELFCD, 118901543 [TH1L]) and SUPT4H1/SUPT5H.

[Genes]
  FURIN (118889710): furin [K01349; EC 3.4.21.75]
  CDK9 (118897383): cyclin-dependent kinase 9 [K02211; EC 2.7.11.22, 2.7.11.23]
  118879956: peptidyl-prolyl cis-trans isomerase A-like [K03767; EC 5.2.1.8]
  118884135: peptidyl-prolyl cis-trans isomerase A-like [K03767; EC 5.2.1.8]
  118888690: peptidyl-prolyl cis-trans isomerase A-like [K03767; EC 5.2.1.8]
  118895627: peptidyl-prolyl cis-trans isomerase A-like [K03767; EC 5.2.1.8]
  118895876: peptidyl-prolyl cis-trans isomerase A-like [K03767; EC 5.2.1.8]
  118898085: peptidyl-prolyl cis-trans isomerase A-like [K03767; EC 5.2.1.8]
  118899546: peptidyl-prolyl cis-trans isomerase A-like [K03767; EC 5.2.1.8]
  118900819: peptidyl-prolyl cis-trans isomerase A-like [K03767; EC 5.2.1.8]
  PPIA (118900954): peptidyl-prolyl cis-trans isomerase A isoform X1 [K03767; EC 5.2.1.8]
  118903922: peptidyl-prolyl cis-trans isomerase A-like [K03767; EC 5.2.1.8]
  118906720: peptidyl-prolyl cis-trans isomerase A-like [K03767; EC 5.2.1.8]
  118903740: C-C chemokine receptor type 5 [K04180]
  CXCR4 (118898081): C-X-C chemokine receptor type 4 [K04189]
  CREBBP (118880655): LOW QUALITY PROTEIN: CREB-binding protein [K04498; EC 2.3.1.48]
  EP300 (118901698): histone acetyltransferase p300 isoform X1 [K04498; EC 2.3.1.48]
  KAT2A (118887426): histone acetyltransferase KAT2A isoform X1 [K06062; EC 2.3.1.48]
  KAT2B (118894274): histone acetyltransferase KAT2B isoform X1 [K06062; EC 2.3.1.48]
  CD4 (118901712): T-cell surface glycoprotein CD4 [K06454]
  BST2 (118892885): bone marrow stromal cell antigen 2 [K06731]
  RAN (118880152): GTP-binding nuclear protein Ran [K07936]
  118902647: GTP-binding nuclear protein Ran-like [K07936]
  PIN1 (118893497): peptidyl-prolyl cis-trans isomerase NIMA-interacting 1 [K09578; EC 5.2.1.8]
  MAP1A (118889858): microtubule-associated protein 1 [K10429]
  MAP1B (118891912): microtubule-associated protein 1 [K10429]
  MAP1S (118893274): microtubule-associated protein 1 [K10429]
  SMARCB1 (118906873): SWI/SNF-related matrix-associated actin-dependent regulator of chromatin subfamily B member 1 [K11648]
  118905994: E3 SUMO-protein ligase RanBP2 isoform X1 [K12172; EC 2.3.2.-]
  HGS (118886733): hepatocyte growth factor-regulated tyrosine kinase substrate [K12182]
  TSG101 (118899347): tumor susceptibility gene 101 protein isoform X1 [K12183]
  118900569: LOW QUALITY PROTEIN: tumor susceptibility gene 101 protein-like [K12183]
  CHMP4B (118881238): charged multivesicular body protein 4b [K12194]
  CHMP4A (118889724): charged multivesicular body protein 4a [K12194]
  118890006: LOW QUALITY PROTEIN: charged multivesicular body protein 4b-like [K12194]
  CHMP6 (118887437): charged multivesicular body protein 6 [K12195]
  VPS4B (118880056): vacuolar protein sorting-associated protein 4B [K12196]
  VPS4A (118884533): vacuolar protein sorting-associated protein 4A isoform X1 [K12196]
  PDCD6IP (118904512): programmed cell death 6-interacting protein isoform X1 [K12200]
  XPO1 (118905979): exportin-1 [K14290]
  NUP153 (118903335): nuclear pore complex protein Nup153 [K14296]
  118893956: cleavage and polyadenylation specificity factor subunit 6/7 [K14398]
  CPSF7 (118898848): cleavage and polyadenylation specificity factor subunit 6/7 [K14398]
  CPSF6 (118901582): cleavage and polyadenylation specificity factor subunit 6/7 [K14398]
  118894818: interferon-induced GTP-binding protein Mx [K14754]
  MX2 (118894834): interferon-induced GTP-binding protein Mx [K14754]
  SUPT4H1 (118887412): transcription elongation factor SPT4 [K15171]
  SUPT5H (118884741): transcription elongation factor SPT5 [K15172]
  NELFA (118896179): negative elongation factor A [K15179]
  NELFB (118896443): negative elongation factor B [K15180]
  NELFCD (118881100): negative elongation factor C/D [K15181]
  118901543: negative elongation factor C/D [K15181]
  ELL3 (118889705): RNA polymerase II elongation factor ELL [K15183]
  ELL (118891821): RNA polymerase II elongation factor ELL [K15183]
  ELL2 (118893153): RNA polymerase II elongation factor ELL [K15183]
  AFF4 (118893180): AF4/FMR2 family member 4 [K15185]
  MLLT1 (118892247): YEATS domain-containing protein 1/3 [K15187]
  MLLT3 (118897395): YEATS domain-containing protein 1/3 [K15187]
  CCNT2 (118897735): cyclin T [K15188]
  CCNT1 (118902839): cyclin T [K15188]
  TNPO3 (118900726): transportin-3 [K15436]
  BICD2 (118896899): protein bicaudal D [K18739]
  BICD1 (118902435): protein bicaudal D [K18739]
  SAMHD1 (118880797): deoxynucleoside triphosphate triphosphohydrolase SAMHD1 isoform X1 [K22544; EC 3.1.5.-]
  PSIP1 (118896361): PC4 and SFRS1-interacting protein [K25057]
  SERINC5 (118892130): serine incorporator 5 [K25655]
  SERINC3 (118881171): serine incorporator 3 [K25661]
  FEZ1 (118900183): fasciculation and elongation protein zeta-1 [K25663]
  MDFIC (118901299): MyoD family inhibitor domain-containing protein [K27688]

The pathway described above: Viral life cycle - HIV-1 - Balaenoptera musculus (blue whale)
KEGG pathway bmus03250
Class: Genetic Information Processing > Information processing in viruses
